Biosynthesis of unsaturated fatty acids - Christiangramia forsetii
KEGG pathway gfo01040
Organism: Christiangramia forsetii (Prokaryotes > Bacteria > Bacteroidota > Christiangramia)
Genes are placed on KEGG's reference pathway by orthology. The organism may not use every step.
Class: Metabolism > Lipid metabolism

## Reactions
- Palmitoyl-CoA => Hexadecanoic acid. Palmitoyl-CoA + H2O <=> CoA + Hexadecanoic acid (R01274, EC 3.1.2.2, 3.1.2.-). Catalysed by acyl-CoA thioesterase I: GFO_1948.
- Octadecanoyl-[acyl-carrier protein] => Oleoyl-[acyl-carrier protein]. Octadecanoyl-[acyl-carrier protein] + 2 Reduced ferredoxin + Oxygen + 2 H+ <=> Oleoyl-[acyl-carrier protein] + 2 Oxidized ferredoxin + 2 H2O (R03370, EC 1.14.19.2). Catalysed by acyl-[acyl-carrier protein] desaturase: GFO_3404.

## Compounds on the reference map, across all species
Palmitoyl-CoA; Arachidonate; Hexadecanoic acid; Stearoyl-CoA; Oleoyl-CoA; (9Z)-Octadecenoic acid; Oleoyl-[acyl-carrier protein]; Octadecanoic acid; Linoleate; Eicosanoyl-CoA; Linoleoyl-CoA; Arachidonyl-CoA; gamma-Linolenoyl-CoA; Dihomo-gamma-linolenate; 8,11,14-Eicosatrienoyl-CoA; Octadecanoyl-[acyl-carrier protein]; Hexadecanoyl-[acp]; Icosanoic acid; (6Z,9Z,12Z)-Octadecatrienoic acid; (9Z,12Z,15Z)-Octadecatrienoic acid; (5Z,8Z,11Z,14Z,17Z)-Icosapentaenoic acid; (4Z,7Z,10Z,13Z,16Z,19Z)-Docosahexaenoic acid; Docosanoic acid; Erucic acid; Tetracosanoic acid; (15Z)-Tetracosenoic acid; Linoleoyl-[acyl-carrier protein]; alpha-Linolenoyl-ACP; (9Z,12Z,15Z)-Octadecatrienoyl-CoA; (6Z,9Z,12Z,15Z)-Octadecatetraenoyl-CoA; (8Z,11Z,14Z,17Z)-Icosatetraenoyl-CoA; (5Z,8Z,11Z,14Z,17Z)-Icosapentaenoyl-CoA; (7Z,10Z,13Z,16Z,19Z)-Docosapentaenoyl-CoA; (9Z,12Z,15Z,18Z,21Z)-Tetracosapentaenoyl-CoA; (6Z,9Z,12Z,15Z,18Z,21Z)-Tetracosahexaenoyl-CoA; (4Z,7Z,10Z,13Z,16Z,19Z)-Docosahexaenoyl-CoA; (7Z,10Z,13Z,16Z)-Docosatetraenoyl-CoA; (9Z,12Z,15Z,18Z)-Tetracosatetraenoyl-CoA; (6Z,9Z,12Z,15Z,18Z)-Tetracosapentaenoyl-CoA; (4Z,7Z,10Z,13Z,16Z)-Docosapentaenoyl-CoA; (11Z,14Z,17Z)-Icosatrienoyl-CoA; (11Z,14Z)-Icosadienoyl-CoA; (7Z,10Z,13Z,16Z,19Z)-Docosapentaenoic acid; Icosatrienoic acid; Icosadienoic acid; Icosenoic acid; Adrenic acid; Docosanoyl-CoA; Tetracosanoyl-CoA; Icosenoyl-CoA; Docosenoyl-CoA; Tetracosenoyl-CoA; (13Z,16Z)-Docosadienoic acid; (13Z,16Z)-Docosadienoyl-CoA; Ximenoyl-CoA; Palmitoleoyl-CoA; Cerotoyl-CoA; Montanoyl-CoA; (6Z,9Z)-Octadecadienoyl-CoA; (8Z,11Z)-Icosadienoyl-CoA; (5Z,8Z,11Z)-Icosatrienoyl-CoA; (7Z,10Z,13Z)-Docosatrienoyl-CoA; Sapienoyl-CoA; cis-Vaccenoyl-CoA; Paullinoyl-CoA; (11Z,14Z,17Z,20Z,23Z)-Hexacosapentaenoyl-CoA; (13Z,16Z,19Z,22Z,25Z)-Octacosapentaenoyl-CoA; (8Z,11Z,14Z,17Z,20Z,23Z)-Hexacosahexaenoyl-CoA; (10Z,13Z,16Z,19Z,22Z,25Z)-Octacosahexaenoyl-CoA; (11Z,14Z,17Z,20Z)-Hexacosatetraenoyl-CoA; (13Z,16Z,19Z,22Z)-Octacosatetraenoyl-CoA; (8Z,11Z,14Z,17Z,20Z)-Hexacosapentaenoyl-CoA; (10Z,13Z,16Z,19Z,22Z)-Octacosapentaenoyl-CoA; (6Z,9Z)-Hexadecadienoyl-CoA
